One subsystem of Dekkera_bruxellensis (Yeast-Species-GEMs, models), a genome-scale metabolic model of Brettanomyces bruxellensis: 263 reactions and 176 genes (part 1 of 2).

1. 2-deoxy-D-arabino-heptulosonate 7-phosphate synthetase, EC 2.5.1.54
   D-erythrose 4-phosphate + H2O + phosphoenolpyruvate → 7-phospho-2-dehydro-3-deoxy-D-arabino-heptonic acid + phosphate  (mitochondrion)
   Genes: Dekkera_bruxellensis@Seq_293 or Dekkera_bruxellensis@Seq_556

2. 2-oxo-4-methyl-3-carboxypentanoate decarboxylation, EC 2.6.1.42
   (2S)-2-isopropyl-3-oxosuccinate + H+ → 4-methyl-2-oxopentanoate + carbon dioxide  (cytoplasm)
   Genes: A0A3F2Y400_DEKBR

3. 4-methyl-2-oxopentanoate decarboxylase, EC 4.1.1.-
   4-methyl-2-oxopentanoate + H+ → 3-methylbutanal + carbon dioxide  (cytoplasm)
   Genes: A0A3F2Y4V8_DEKBR

4. aldehyde dehydrogenase (isoamyl alcohol, NAD), EC 1.1.1.-, 1.1.1.1, 1.1.1.284
   3-methylbutanal + H+ + NADH → isoamylol + NAD  (cytoplasm)
   Genes: A0A3F2XYU1_DEKBR or A0A3F2XYX7_DEKBR or A0A3F2Y544_DEKBR or A0A3F2Y1W9_DEKBR

5. aldehyde dehydrogenase (isoamyl alcohol, NADP), EC 1.1.1.2
   3-methylbutanal + H+ + NADPH → isoamylol + NADP(+)  (cytoplasm)
   Genes: A0A3F2Y6Q3_DEKBR or A0A3F2Y2F0_DEKBR

6. aldehyde dehydrogenase (acetaldehyde, NADP), EC 1.2.1.4
   acetaldehyde + H2O + NADP(+) → acetate + 2 H+ + NADPH  (cytoplasm)
   Genes: Dekkera_bruxellensis@Seq_1901 or A0A3F2Y088_DEKBR or Dekkera_bruxellensis@Seq_5334

7. acetyl-CoA synthetase, EC 6.2.1.1
   acetate + ATP + coenzyme A → acetyl-CoA + AMP + diphosphate  (cytoplasm)
   Genes: A0A3F2Y0X7_DEKBR or A0A3F2Y4B7_DEKBR

8. acetyl-CoA C-acetyltransferase, EC 2.3.1.9
   2 acetyl-CoA ⇌ acetoacetyl-CoA + coenzyme A  (cytoplasm)
   Genes: A0A3F2Y8B3_DEKBR

9. hydroxymethylglutaryl CoA synthase, EC 2.3.3.10
   acetoacetyl-CoA + acetyl-CoA + H2O → 3-hydroxy-3-methylglutaryl-CoA + coenzyme A + H+  (cytoplasm)
   Genes: Dekkera_bruxellensis@Seq_1358

10. hydroxymethylglutaryl CoA reductase, EC 1.1.1.34
   3-hydroxy-3-methylglutaryl-CoA + 2 H+ + 2 NADPH → (R)-mevalonate + coenzyme A + 2 NADP(+)  (cytoplasm)
   Genes: A0A3F2XYL4_DEKBR

11. mevalonate kinase (atp), EC 2.7.1.36
   (R)-mevalonate + ATP → (R)-5-phosphomevalonic acid + ADP + H+  (cytoplasm)
   Genes: A0A3F2Y625_DEKBR

12. phosphomevalonate kinase, EC 2.7.4.2
   (R)-5-phosphomevalonic acid + ATP → (R)-5-diphosphomevalonic acid + ADP  (cytoplasm)
   Genes: A0A3F2XXL7_DEKBR

13. mevalonate pyrophoshate decarboxylase, EC 4.1.1.33
   (R)-5-diphosphomevalonic acid + ATP → ADP + carbon dioxide + isopentenyl diphosphate + phosphate  (cytoplasm)
   Genes: A0A3F2Y705_DEKBR

14. dimethylallyltranstransferase, EC 2.5.1.1, 2.5.1.10
   isopentenyl diphosphate + prenyl diphosphate(3-) → diphosphate + geranyl diphosphate  (cytoplasm)
   Genes: A0A3F2Y724_DEKBR

15. geranyltranstransferase, EC 2.5.1.1, 2.5.1.10
   geranyl diphosphate + isopentenyl diphosphate → farnesyl diphosphate + diphosphate  (cytoplasm)
   Genes: A0A3F2Y724_DEKBR

16. farnesyltranstransferase, EC 2.5.1.-, 2.5.1.1, 2.5.1.10, 2.5.1.29
   farnesyl diphosphate + isopentenyl diphosphate → geranylgeranyl diphosphate + diphosphate  (cytoplasm)
   Genes: A0A3F2Y0M9_DEKBR

17. squalene synthase, EC 2.5.1.21
   2 farnesyl diphosphate + H+ + NADPH → 2 diphosphate + NADP(+) + squalene  (cytoplasm)
   Genes: A0A3F2Y3S5_DEKBR

18. aldehyde dehydrogenase (indole-3-acetaldehyde, NADP), EC 1.2.1.4
   H2O + indol-3-ylacetaldehyde + NADP(+) → 2 H+ + indole-3-acetate + NADPH  (cytoplasm)
   Genes: Dekkera_bruxellensis@Seq_1901 or A0A3F2Y088_DEKBR or Dekkera_bruxellensis@Seq_5334

19. C-3 sterol dehydrogenase, EC 1.1.1.170
   NADP(+) + zymosterol intermediate 1c → carbon dioxide + H+ + NADPH + zymosterol intermediate 2  (cytoplasm)
   Genes: Dekkera_bruxellensis@Seq_2680

20. C-3 sterol keto reductase (zymosterol), EC 1.1.1.270
   H+ + NADPH + zymosterol intermediate 2 → NADP(+) + zymosterol  (cytoplasm)
   Genes: A0A3F2YA36_DEKBR

21. glucose 6-phosphate dehydrogenase, EC 1.1.1.49
   D-glucose 6-phosphate + NADP(+) → 6-O-phosphono-D-glucono-1,5-lactone + H+ + NADPH  (cytoplasm)
   Genes: A0A3F2Y2X8_DEKBR

22. 6-phosphogluconolactonase, EC 3.1.1.31
   6-O-phosphono-D-glucono-1,5-lactone + H2O → 6-phospho-D-gluconate + H+  (cytoplasm)
   Genes: A0A3F2Y3U6_DEKBR

23. phosphogluconate dehydrogenase, EC 1.1.1.44
   6-phospho-D-gluconate + NADP(+) → carbon dioxide + D-ribulose 5-phosphate + NADPH  (cytoplasm)
   Genes: A0A3F2Y549_DEKBR

24. ribose-5-phosphate isomerase, EC 5.3.1.6
   D-ribulose 5-phosphate ⇌ ribose-5-phosphate  (cytoplasm)
   Genes: A0A3F2Y2A7_DEKBR

25. phosphopentomutase, EC 5.4.2.2, 5.4.2.7
   alpha-D-ribose 1-phosphate(2-) ⇌ ribose-5-phosphate  (cytoplasm)
   Genes: A0A3F2Y1L3_DEKBR or A0A3F2Y7F2_DEKBR

26. phosphoribosylpyrophosphate synthetase, EC 2.7.6.1
   ATP + ribose-5-phosphate → AMP + H+ + PRPP  (cytoplasm)
   Genes: (A0A3F2Y452_DEKBR and A0A3F2XZ36_DEKBR) or (A0A3F2Y452_DEKBR and Dekkera_bruxellensis@Seq_574) or (A0A3F2Y452_DEKBR and A0A3F2Y4D9_DEKBR) or (A0A3F2Y4D9_DEKBR and A0A3F2Y9S6_DEKBR)

27. anthranilate phosphoribosyltransferase, EC 2.4.2.18
   anthranilate + PRPP → diphosphate + N-(5-phospho-beta-D-ribosyl)anthranilate  (cytoplasm)
   Genes: A0A3F2XXH8_DEKBR

28. phosphoribosylanthranilate isomerase, EC 5.3.1.24
   N-(5-phospho-beta-D-ribosyl)anthranilate → 1-(2-carboxyphenylamino)-1-deoxy-D-ribulose 5-phosphate  (cytoplasm)
   Genes: A0A3F2Y3E4_DEKBR

29. indole-3-glycerol-phosphate synthase, EC 4.1.1.48, 4.1.3.27
   1-(2-carboxyphenylamino)-1-deoxy-D-ribulose 5-phosphate + H+ → 1-C-(indol-3-yl)glycerol 3-phosphate + carbon dioxide + H2O  (cytoplasm)
   Genes: Dekkera_bruxellensis@Seq_3300

30. tryptophan synthase (indoleglycerol phosphate), EC 4.2.1.20
   1-C-(indol-3-yl)glycerol 3-phosphate + L-serine → glyceraldehyde 3-phosphate + H2O + L-tryptophan  (cytoplasm)
   Genes: A0A3F2Y3U7_DEKBR

31. fructose-bisphosphate aldolase, EC 4.1.2.13
   D-fructose 1,6-bisphosphate ⇌ dihydroxyacetone phosphate + glyceraldehyde 3-phosphate  (cytoplasm)
   Genes: A0A3F2Y9V2_DEKBR

32. D-fructose 1-phosphate D-glyceraldehyde-3-phosphate-lyase, EC 4.1.2.13
   D-fructose 1-phosphate ⇌ D-glyceraldehyde + dihydroxyacetone phosphate  (cytoplasm)
   Genes: A0A3F2Y9V2_DEKBR

33. sedoheptulose 1,7-bisphosphate D-glyceraldehyde-3-phosphate-lyase, EC 4.1.2.13
   sedoheptulose 1,7-bisphosphate ⇌ D-erythrose 4-phosphate + dihydroxyacetone phosphate  (cytoplasm)
   Genes: A0A3F2Y9V2_DEKBR

34. 3-deoxy-D-arabino-heptulosonate 7-phosphate synthetase, EC 2.5.1.54
   D-erythrose 4-phosphate + H2O + phosphoenolpyruvate → 7-phospho-2-dehydro-3-deoxy-D-arabino-heptonic acid + phosphate  (cytoplasm)
   Genes: Dekkera_bruxellensis@Seq_556 or Dekkera_bruxellensis@Seq_293

35. 3-dehydroquinate synthase, EC 1.1.1.25, 2.5.1.19, 2.7.1.71, 4.2.1.10, 4.2.3.4
   7-phospho-2-dehydro-3-deoxy-D-arabino-heptonic acid → 3-dehydroquinate + phosphate  (cytoplasm)
   Genes: A0A3F2Y6Q2_DEKBR

36. 3-dehydroquinate dehydratase, EC 1.1.1.25, 2.5.1.19, 2.7.1.71, 4.2.1.10, 4.2.3.4
   3-dehydroquinate → 3-dehydroshikimate + H2O  (cytoplasm)
   Genes: A0A3F2Y6Q2_DEKBR

37. shikimate dehydrogenase, EC 1.1.1.25, 2.5.1.19, 2.7.1.71, 4.2.1.10, 4.2.3.4
   3-dehydroshikimate + H+ + NADPH → NADP(+) + shikimate  (cytoplasm)
   Genes: A0A3F2Y6Q2_DEKBR

38. isocitrate dehydrogenase (NADP), EC 1.1.1.42
   isocitrate + NADP(+) → 2-oxoglutarate + carbon dioxide + NADPH  (cytoplasm)
   Genes: A0A3F2Y9Z0_DEKBR or A0A3F2Y1S0_DEKBR

39. 2-aminoadipate transaminase, EC 2.6.1.39, 2.6.1.57, 2.6.1.7
   2-oxoadipic acid + L-glutamate ⇌ 2-oxoglutarate + L-2-aminoadipate  (cytoplasm)
   Genes: A0A3F2Y4N4_DEKBR or Dekkera_bruxellensis@Seq_4663 or A0A3F2YAC1_DEKBR

40. aspartate transaminase, EC 2.6.1.1
   2-oxoglutarate + L-aspartate ⇌ L-glutamate + oxaloacetate  (cytoplasm)
   Genes: A0A3F2Y338_DEKBR or A0A3F2XY64_DEKBR

41. glutamate 5-kinase, EC 2.7.2.11
   ATP + L-glutamate → ADP + L-gamma-glutamyl phosphate  (cytoplasm)
   Genes: A0A3F2XWW6_DEKBR

42. glutamate-5-semialdehyde dehydrogenase, EC 1.2.1.41
   H+ + L-gamma-glutamyl phosphate + NADPH → L-glutamic 5-semialdehyde + NADP(+) + phosphate  (cytoplasm)
   Genes: A0A3F2Y027_DEKBR

43. prephenate dehydrogenase (NADP), EC 1.3.1.13
   NADP(+) + prephenate → 3-(4-hydroxyphenyl)pyruvate + carbon dioxide + NADPH  (cytoplasm)
   Genes: A0A3F2Y9H9_DEKBR

44. tyrosine transaminase, EC 2.6.1.39, 2.6.1.57
   3-(4-hydroxyphenyl)pyruvate + L-glutamate ⇌ 2-oxoglutarate + L-tyrosine  (cytoplasm)
   Genes: Dekkera_bruxellensis@Seq_4663

45. glutamate synthase (NADH2), EC 1.4.1.14
   2-oxoglutarate + H+ + L-glutamine + NADH → 2 L-glutamate + NAD  (cytoplasm)
   Genes: A0A3F2Y2L1_DEKBR

46. histidinol-phosphate transaminase, EC 2.6.1.9
   3-(imidazol-4-yl)-2-oxopropyl dihydrogen phosphate + L-glutamate → 2-oxoglutarate + L-histidinol phosphate  (cytoplasm)
   Genes: A0A3F2Y658_DEKBR

47. isoleucine transaminase, EC 2.6.1.42
   2-oxoglutarate + L-isoleucine ⇌ (S)-3-methyl-2-oxopentanoate + L-glutamate  (cytoplasm)
   Genes: A0A3F2Y400_DEKBR

48. 3-methyl-2-oxopentanoate decarboxylase, EC 4.1.1.-, 4.1.1.1, 4.1.1.43, 4.1.1.74
   (S)-3-methyl-2-oxopentanoate + H+ → 2-methylbutanal + carbon dioxide  (cytoplasm)
   Genes: A0A3F2Y4V8_DEKBR

49. aldehyde dehydrogenase (2-methylbutanol, NAD), EC 1.1.1.-, 1.1.1.1, 1.1.1.284
   2-methylbutanal + H+ + NADH → 2-methylbutanol + NAD  (cytoplasm)
   Genes: A0A3F2XYU1_DEKBR or A0A3F2XYX7_DEKBR or A0A3F2Y544_DEKBR or A0A3F2Y1W9_DEKBR

50. aldehyde dehydrogenase (2-methylbutanol, NADP), EC 1.1.1.-, 1.1.1.2
   2-methylbutanal + H+ + NADPH → 2-methylbutanol + NADP(+)  (cytoplasm)
   Genes: A0A3F2Y6Q3_DEKBR or A0A3F2Y4U5_DEKBR or A0A3F2Y2F0_DEKBR

51. leucine transaminase, EC 2.6.1.42
   2-oxoglutarate + L-leucine ⇌ 4-methyl-2-oxopentanoate + L-glutamate  (cytoplasm)
   Genes: A0A3F2Y400_DEKBR

52. phenylalanine transaminase, EC 2.6.1.39, 2.6.1.57
   2-oxoglutarate + L-phenylalanine ⇌ keto-phenylpyruvate + L-glutamate  (cytoplasm)
   Genes: Dekkera_bruxellensis@Seq_4663

53. phenylalanine transaminase, EC 2.6.1.57, 2.6.1.7
   L-phenylalanine + pyruvate ⇌ keto-phenylpyruvate + L-alanine  (cytoplasm)
   Genes: A0A3F2YA20_DEKBR

54. tryptophan transaminase, EC 2.6.1.57, 2.6.1.7
   keto-phenylpyruvate + L-tryptophan → indole-3-pyruvate + L-phenylalanine  (cytoplasm)
   Genes: A0A3F2YA20_DEKBR

55. indole-3-pyruvate decarboxylase, EC 4.1.1.-, 4.1.1.1, 4.1.1.43, 4.1.1.74
   H+ + indole-3-pyruvate → carbon dioxide + indol-3-ylacetaldehyde  (cytoplasm)
   Genes: A0A3F2Y4V8_DEKBR

56. aldehyde dehydrogenase (tryptophol, NAD), EC 1.1.1.-, 1.1.1.1, 1.1.1.284
   H+ + indol-3-ylacetaldehyde + NADH → NAD + tryptophol  (cytoplasm)
   Genes: A0A3F2XYU1_DEKBR or A0A3F2XYX7_DEKBR or A0A3F2Y544_DEKBR or A0A3F2Y1W9_DEKBR

57. alanine glyoxylate aminotransferase, EC 2.6.1.44
   glyoxylate + L-alanine → L-glycine + pyruvate  (cytoplasm)
   Genes: A0A3F2Y1U9_DEKBR

58. glycine hydroxymethyltransferase, EC 2.1.2.1
   L-serine + THF ⇌ 5,10-methylenetetrahydrofolate + H2O + L-glycine  (cytoplasm)
   Genes: Dekkera_bruxellensis@Seq_3088 or A0A3F2Y108_DEKBR

59. phosphoribosylglycinamidine synthetase, EC 6.3.3.1, 6.3.4.13
   5-phosphoribosylamine + ATP + L-glycine → 5-phospho-ribosyl-glycineamide + ADP + H+ + phosphate  (cytoplasm)
   Genes: A0A3F2Y3X8_DEKBR

60. glycinamide ribotide transformylase, EC 2.1.2.2
   10-formyl-THF + 5-phospho-ribosyl-glycineamide → 5'-phosphoribosyl-N-formylglycineamide + H+ + THF  (cytoplasm)
   Genes: A0A3F2Y3V4_DEKBR

61. 5'-phosphoribosylformyl glycinamidine synthetase, EC 6.3.5.3
   5'-phosphoribosyl-N-formylglycineamide + ATP + H2O + L-glutamine → 5'-phosphoribosyl-N-formylglycineamidine + ADP + H+ + L-glutamate + phosphate  (cytoplasm)
   Genes: A0A3F2XZD5_DEKBR

62. phopshoribosylaminoimidazole synthetase, EC 6.3.3.1, 6.3.4.13
   5'-phosphoribosyl-N-formylglycineamidine + ATP → 5'-phosphoribosyl-5-aminoimidazole + ADP + 2 H+ + phosphate  (cytoplasm)
   Genes: A0A3F2Y3X8_DEKBR

63. phosphoserine transaminase, EC 2.6.1.52
   3-phospho-hydroxypyruvate + L-glutamate → 2-oxoglutarate + 3-phospho-serine  (cytoplasm)
   Genes: A0A3F2XZ38_DEKBR

64. L-erythro-4-hydroxyglutamate:2-oxoglutarate aminotransferase, EC 2.6.1.1
   2-oxoglutarate + erythro-4-hydroxy-L-glutamic acid → 4-hydroxy-2-oxoglutarate + L-glutamate  (cytoplasm)
   Genes: A0A3F2Y338_DEKBR

65. saccharopine dehydrogenase (NADP, L-glutamate forming), EC 1.5.1.10
   H+ + L-allysine + L-glutamate + NADPH → H2O + L-saccharopine + NADP(+)  (cytoplasm)
   Genes: A0A3F2Y287_DEKBR

66. saccharopine dehydrogenase (NAD, L-lysine forming), EC 1.5.1.7
   H2O + L-saccharopine + NAD → 2-oxoglutarate + H+ + L-lysine + NADH  (cytoplasm)
   Genes: A0A3F2Y6B9_DEKBR

67. ornithine transaminase, EC 2.6.1.13
   2-oxoglutarate + ornithine → L-glutamate + L-glutamic 5-semialdehyde  (cytoplasm)
   Genes: CAR2

68. valine transaminase, EC 2.6.1.42
   2-oxoglutarate + L-valine ⇌ 3-methyl-2-oxobutanoate + L-glutamate  (cytoplasm)
   Genes: A0A3F2Y400_DEKBR

69. 3-methyl-2-oxobutanoate decarboxylase, EC 4.1.1.-, 4.1.1.1, 4.1.1.43, 4.1.1.74
   3-methyl-2-oxobutanoate + H+ → carbon dioxide + isobutyraldehyde  (cytoplasm)
   Genes: A0A3F2Y4V8_DEKBR

70. aldehyde dehydrogenase (isobutyl alcohol, NAD), EC 1.1.1.-, 1.1.1.1, 1.1.1.284
   H+ + isobutyraldehyde + NADH → isobutanol + NAD  (cytoplasm)
   Genes: A0A3F2XYU1_DEKBR or A0A3F2XYX7_DEKBR or A0A3F2Y544_DEKBR or A0A3F2Y1W9_DEKBR

71. aldehyde dehydrogenase (isobutyl alcohol, NADP), EC 1.1.1.2
   H+ + isobutyraldehyde + NADPH → isobutanol + NADP(+)  (cytoplasm)
   Genes: A0A3F2Y6Q3_DEKBR or A0A3F2Y2F0_DEKBR

72. tryptophan transaminase, EC 2.6.1.39, 2.6.1.57
   2-oxoglutarate + L-tryptophan → indole-3-pyruvate + L-glutamate  (cytoplasm)
   Genes: Dekkera_bruxellensis@Seq_4663

73. phosphoserine phosphatase (L-serine), EC 3.1.3.3
   3-phospho-serine + H2O → L-serine + phosphate  (cytoplasm)
   Genes: A0A3F2Y628_DEKBR

74. phosphoribosylaminoimidazolecarboxamide formyltransferase, EC 2.1.2.3, 3.5.4.10
   10-formyl-THF + AICAR ⇌ phosphoribosyl-formamido-carboxamide + THF  (cytoplasm)
   Genes: A0A3F2Y947_DEKBR

75. inosine monophosphate cyclohydrolase, EC 2.1.2.3, 3.5.4.10
   phosphoribosyl-formamido-carboxamide ⇌ H2O + IMP  (cytoplasm)
   Genes: A0A3F2Y947_DEKBR

76. pyruvate decarboxylase, EC 4.1.1.-, 4.1.1.1, 4.1.1.43, 4.1.1.74
   H+ + pyruvate → acetaldehyde + carbon dioxide  (cytoplasm)
   Genes: A0A3F2Y4V8_DEKBR

77. acetaldehyde condensation, EC 4.1.1.-, 4.1.1.1, 4.1.1.43, 4.1.1.74
   2 acetaldehyde → (R)-acetoin  (cytoplasm)
   Genes: A0A3F2Y4V8_DEKBR

78. pyruvate decarboxylase (acetoin-forming), EC 4.1.1.-, 4.1.1.1, 4.1.1.43, 4.1.1.74
   acetaldehyde + H+ + pyruvate → (R)-acetoin + carbon dioxide  (cytoplasm)
   Genes: A0A3F2Y4V8_DEKBR

79. alcohol dehydrogenase, (acetaldehyde to ethanol), EC 1.1.1.1
   acetaldehyde + H+ + NADH → ethanol + NAD  (cytoplasm)
   Genes: A0A3F2XYU1_DEKBR or A0A3F2Y544_DEKBR or A0A3F2Y1W9_DEKBR

80. alcohol dehydrogenase (ethanol to acetaldehyde), EC 1.1.1.1
   ethanol + NAD → acetaldehyde + H+ + NADH  (cytoplasm)
   Genes: A0A3F2XYU1_DEKBR or A0A3F2Y544_DEKBR or A0A3F2Y1W9_DEKBR

81. tyrosine transaminase, EC 2.6.1.57, 2.6.1.7
   3-(4-hydroxyphenyl)pyruvate + L-alanine ⇌ L-tyrosine + pyruvate  (cytoplasm)
   Genes: A0A3F2YA20_DEKBR

82. phosphoenolpyruvate carboxykinase, EC 4.1.1.49
   ATP + oxaloacetate → ADP + carbon dioxide + phosphoenolpyruvate  (cytoplasm)
   Genes: A0A3F2Y9C1_DEKBR

83. 3-phosphoshikimate 1-carboxyvinyltransferase, EC 1.1.1.25, 2.5.1.19, 2.7.1.71, 4.2.1.10, 4.2.3.4
   3-phosphoshikimic acid + phosphoenolpyruvate → 5-O-(1-carboxyvinyl)-3-phosphoshikimic acid + phosphate  (cytoplasm)
   Genes: A0A3F2Y6Q2_DEKBR

84. chorismate synthase, EC 4.2.3.5
   5-O-(1-carboxyvinyl)-3-phosphoshikimic acid → chorismate + phosphate  (cytoplasm)
   Genes: A0A3F2Y3K8_DEKBR

85. anthranilate synthase, EC 4.1.3.27
   chorismate + L-glutamine → anthranilate + H+ + L-glutamate + pyruvate  (cytoplasm)
   Genes: A0A3F2Y683_DEKBR and Dekkera_bruxellensis@Seq_3300

86. chorismate mutase, EC 5.4.99.5
   chorismate → prephenate  (cytoplasm)
   Genes: A0A3F2Y2D7_DEKBR

87. prephenate dehydratase, EC 4.2.1.51
   H+ + prephenate → carbon dioxide + H2O + keto-phenylpyruvate  (cytoplasm)
   Genes: A0A3F2XZR5_DEKBR

88. enolase, EC 4.2.1.11
   2-phospho-D-glyceric acid ⇌ H2O + phosphoenolpyruvate  (cytoplasm)
   Genes: A0A3F2XYX3_DEKBR

89. pyruvate kinase, EC 2.7.1.40
   ADP + H+ + phosphoenolpyruvate → ATP + pyruvate  (cytoplasm)
   Genes: Dekkera_bruxellensis@Seq_5579

90. L-aminoadipate-semialdehyde dehydrogenase (NADPH), EC 1.2.1.31, 1.2.1.95, 2.7.8.7
   ATP + H+ + L-2-aminoadipate + NADPH → AMP + diphosphate + L-allysine + NADP(+)  (cytoplasm)
   Genes: A0A3F2XX74_DEKBR and Dekkera_bruxellensis@Seq_4316

91. shikimate kinase, EC 1.1.1.25, 2.5.1.19, 2.7.1.71, 4.2.1.10, 4.2.3.4
   ATP + shikimate → 3-phosphoshikimic acid + ADP + H+  (cytoplasm)
   Genes: A0A3F2Y6Q2_DEKBR

92. transaldolase, EC 2.2.1.2
   glyceraldehyde 3-phosphate + sedoheptulose 7-phosphate ⇌ D-erythrose 4-phosphate + D-fructose 6-phosphate  (cytoplasm)
   Genes: A0A3F2XWF2_DEKBR

93. transketolase 2, EC 2.2.1.1
   D-erythrose 4-phosphate + D-xylulose 5-phosphate ⇌ D-fructose 6-phosphate + glyceraldehyde 3-phosphate  (cytoplasm)
   Genes: A0A3F2Y710_DEKBR

94. glucose-6-phosphate isomerase, EC 5.3.1.9
   D-glucose 6-phosphate ⇌ D-fructose 6-phosphate  (cytoplasm)
   Genes: A0A3F2Y746_DEKBR

95. glutamine-fructose-6-phosphate transaminase, EC 2.6.1.16
   D-fructose 6-phosphate + L-glutamine → alpha-D-glucosamine 6-phosphate + L-glutamate  (cytoplasm)
   Genes: A0A3F2Y249_DEKBR

96. phosphoglucosamine mutase, EC 5.4.2.3
   alpha-D-glucosamine 1-phosphate ⇌ alpha-D-glucosamine 6-phosphate  (cytoplasm)
   Genes: A0A3F2YA65_DEKBR

97. mannose-6-phosphate isomerase, EC 5.3.1.8
   D-mannose 6-phosphate ⇌ D-fructose 6-phosphate  (cytoplasm)
   Genes: A0A3F2Y9P9_DEKBR

98. phosphofructokinase, EC 2.7.1.11
   ATP + D-fructose 6-phosphate → ADP + D-fructose 1,6-bisphosphate + H+  (cytoplasm)
   Genes: A0A3F2Y005_DEKBR or A0A3F2XXQ1_DEKBR

99. fructose-bisphosphatase, EC 3.1.3.11
   D-fructose 1,6-bisphosphate + H2O → D-fructose 6-phosphate + phosphate  (cytoplasm)
   Genes: A0A3F2Y290_DEKBR

100. glyceraldehyde-3-phosphate dehydrogenase, EC 1.2.1.12
   glyceraldehyde 3-phosphate + NAD + phosphate ⇌ 1,3-bisphospho-D-glycerate + H+ + NADH  (cytoplasm)
   Genes: A0A3F2Y7B1_DEKBR or A0A3F2Y7B1_DEKBR

101. diphosphoglyceromutase, EC 5.4.2.11
   1,3-bisphospho-D-glycerate ⇌ 2,3-bisphospho-D-glyceric acid + H+  (cytoplasm)
   Genes: A0A3F2Y365_DEKBR

102. phosphoglycerate kinase, EC 2.7.2.3
   1,3-bisphospho-D-glycerate + ADP ⇌ 3-phosphonato-D-glycerate(3-) + ATP  (cytoplasm)
   Genes: A0A3F2Y7R7_DEKBR

103. phosphoglycerate dehydrogenase, EC 1.1.1.399, 1.1.1.95
   3-phosphonato-D-glycerate(3-) + NAD → 3-phospho-hydroxypyruvate + H+ + NADH  (cytoplasm)
   Genes: A0A3F2Y1K5_DEKBR

104. phosphoglycerate mutase, EC 5.4.2.11
   3-phosphonato-D-glycerate(3-) ⇌ 2-phospho-D-glyceric acid  (cytoplasm)
   Genes: A0A3F2Y364_DEKBR or A0A3F2Y365_DEKBR

105. transketolase 1, EC 2.2.1.1
   D-xylulose 5-phosphate + ribose-5-phosphate ⇌ glyceraldehyde 3-phosphate + sedoheptulose 7-phosphate  (cytoplasm)
   Genes: A0A3F2Y710_DEKBR

106. triose-phosphate isomerase, EC 5.3.1.1
   dihydroxyacetone phosphate ⇌ glyceraldehyde 3-phosphate  (cytoplasm)
   Genes: TPI1

107. phosphofructokinase (s7p), EC 2.7.1.11
   ATP + sedoheptulose 7-phosphate → ADP + H+ + sedoheptulose 1,7-bisphosphate  (cytoplasm)
   Genes: A0A3F2Y005_DEKBR or A0A3F2XXQ1_DEKBR

108. sedoheptulose bisphosphatase, EC 3.1.3.37
   sedoheptulose 1,7-bisphosphate → phosphate + sedoheptulose 7-phosphate  (cytoplasm)
   Genes: A0A3F2Y5J8_DEKBR

109. phosphoribosylpyrophosphate amidotransferase, EC 2.4.2.14
   H2O + L-glutamine + PRPP → 5-phosphoribosylamine + diphosphate + L-glutamate  (cytoplasm)
   Genes: A0A3F2Y857_DEKBR

110. ribulose 5-phosphate 3-epimerase, EC 5.1.3.1
   D-ribulose 5-phosphate ⇌ D-xylulose 5-phosphate  (cytoplasm)
   Genes: A0A3F2XYT3_DEKBR

111. S-adenosyl-methionine delta-24-sterol-c-methyltransferase, EC 2.1.1.41
   S-adenosyl-L-methionine + zymosterol → fecosterol + H+ + S-adenosyl-L-homocysteine  (cytoplasm)
   Genes: A0A3F2Y267_DEKBR

112. C-8 sterol isomerase, EC 5.-.-.-
   fecosterol → episterol  (cytoplasm)
   Genes: A0A3F2XZG7_DEKBR

113. C-5 sterol desaturase, EC 1.14.19.20
   episterol + H+ + NADPH + oxygen → ergosta-5,7,24(28)-trien-3beta-ol + 2 H2O + NADP(+)  (cytoplasm)
   Genes: A0A3F2Y3C5_DEKBR

114. C-22 sterol desaturase (NADP), EC 1.14.19.41
   ergosta-5,7,24(28)-trien-3beta-ol + H+ + NADPH + oxygen → ergosta-5,7,22,24(28)-tetraen-3beta-ol + 2 H2O + NADP(+)  (cytoplasm)
   Genes: A0A3F2Y1N4_DEKBR

115. isopentenyl-diphosphate D-isomerase, EC 5.3.3.2
   isopentenyl diphosphate ⇌ prenyl diphosphate(3-)  (cytoplasm)
   Genes: A0A3F2XY94_DEKBR

116. mevalonate kinase (ctp), EC 2.7.1.36
   (R)-mevalonate + CTP → (R)-5-phosphomevalonic acid + CDP + H+  (cytoplasm)
   Genes: A0A3F2Y625_DEKBR

117. nucleoside diphosphate kinase, EC 2.7.4.6
   ATP + CDP → ADP + CTP  (cytoplasm)
   Genes: A0A3F2Y6K5_DEKBR

118. mevalonate kinase (gtp), EC 2.7.1.36
   (R)-mevalonate + GTP → (R)-5-phosphomevalonic acid + GDP + H+  (cytoplasm)
   Genes: A0A3F2Y625_DEKBR

119. mevalonate kinase (UTP), EC 2.7.1.36
   (R)-mevalonate + UTP → (R)-5-phosphomevalonic acid + H+ + UDP  (cytoplasm)
   Genes: A0A3F2Y625_DEKBR

120. homoserine O-trans-acetylase, EC 2.3.1.31
   acetyl-CoA + L-homoserine → coenzyme A + O-acetyl-L-homoserine  (cytoplasm)
   Genes: A0A3F2Y2J0_DEKBR

121. cystathionine gamma-synthase, EC 2.5.1.48
   L-cysteine + O-acetyl-L-homoserine → acetate + H+ + L-cystathionine  (cytoplasm)
   Genes: A0A3F2Y910_DEKBR

122. O-succinylhomoserine lyase (L-cysteine), EC 4.4.1.1
   L-cysteine + O-succinyl-L-homoserine ⇌ H+ + L-cystathionine + succinate  (cytoplasm)
   Genes: A0A3F2Y910_DEKBR

123. O-acetylhomoserine (thiol)-lyase, EC 2.5.1.47, 2.5.1.49
   methanethiol + O-acetyl-L-homoserine → acetate + H+ + L-methionine  (cytoplasm)
   Genes: A0A3F2Y4X3_DEKBR

124. O-acetylhomoserine (thiol)-lyase, EC 2.5.1.47, 2.5.1.49
   hydrogen sulfide + O-acetyl-L-homoserine → acetate + H+ + L-homocysteine  (cytoplasm)
   Genes: A0A3F2Y4X3_DEKBR

125. 2-oxo-4-methyl-3-carboxypentanoate decarboxylation, EC 2.6.1.42
   (2S)-2-isopropyl-3-oxosuccinate + H+ → 4-methyl-2-oxopentanoate + carbon dioxide  (mitochondrion)
   Genes: A0A3F2Y400_DEKBR

126. leucine transaminase, EC 2.6.1.42
   2-oxoglutarate + L-leucine ⇌ 4-methyl-2-oxopentanoate + L-glutamate  (mitochondrion)
   Genes: A0A3F2Y400_DEKBR

127. acteylornithine transaminase, EC 2.6.1.11
   2-acetamido-5-oxopentanoate + L-glutamate → 2-oxoglutarate + N(2)-acetyl-L-ornithine  (mitochondrion)
   Genes: A0A3F2Y696_DEKBR

128. isoleucine transaminase, EC 2.6.1.42
   2-oxoglutarate + L-isoleucine ⇌ (S)-3-methyl-2-oxopentanoate + L-glutamate  (mitochondrion)
   Genes: A0A3F2Y400_DEKBR

129. aspartate transaminase, EC 2.6.1.1
   L-glutamate + oxaloacetate → 2-oxoglutarate + L-aspartate  (mitochondrion)
   Genes: A0A3F2XY64_DEKBR

130. L-erythro-4-hydroxyglutamate:2-oxoglutarate aminotransferase, EC 2.6.1.1
   2-oxoglutarate + erythro-4-hydroxy-L-glutamic acid → 4-hydroxy-2-oxoglutarate + L-glutamate  (mitochondrion)
   Genes: A0A3F2XY64_DEKBR

Subsystem: Biosynthesis of antibiotics